Mureine biosynthesis in Polymorphospora rubra NBRC 101157

Genome GCF_018324255.1 (Actinomycetota); 10 of 11 orthologous groups present.

- MurA, UDP-N-acetylglucosamine enolpyruvyl transferase (COG0766; EC 2.5.1.7): Prubr_RS02390 (WP_246569152.1, 464 aa), Prubr_RS18445 (WP_212827072.1, 475 aa)
  phosphoenolpyruvate + UDP-N-acetyl-alpha-D-glucosamine = UDP-N-acetyl-3-O-(1-carboxyvinyl)-alpha-D-glucosamine + phosphate
- MurB, UDP-N-acetylmuramate dehydrogenase (COG0812; 1.3.1.98): Prubr_RS15390 (WP_212826035.1, 362 aa)
  UDP-N-acetyl-alpha-D-muramate + NADP(+) = UDP-N-acetyl-3-O-(1-carboxyvinyl)-alpha-D-glucosamine + NADPH + H(+)
- MurC, UDP-N-acetylmuramate-alanine ligase (COG0773; EC 6.3.2.8): Prubr_RS01875 (WP_246568221.1, 482 aa)
  UDP-N-acetyl-alpha-D-muramate + L-alanine + ATP = UDP-N-acetyl-alpha-D-muramoyl-L-alanine + ADP + phosphate + H(+)
- MurD, UDP-N-acetylmuramoylalanine-D-glutamate ligase (COG0771; EC 6.3.2.9): Prubr_RS00695 (WP_212820597.1, 501 aa)
  UDP-N-acetyl-alpha-D-muramoyl-L-alanine + D-glutamate + ATP = UDP-N-acetyl-alpha-D-muramoyl-L-alanyl-D-glutamate + ADP + phosphate + H(+)
- MurE, UDP-N-acetylmuramyl tripeptide synthase (COG0769; EC 6.3.2.13): Prubr_RS01900 (WP_212820993.1, 510 aa), Prubr_RS01925 (WP_212827343.1, 406 aa), Prubr_RS09360 (WP_212823912.1, 425 aa)
  UDP-N-acetyl-alpha-D-muramoyl-L-alanyl-D-glutamate + meso-2,6-diaminopimelate + ATP = UDP-N-acetyl-alpha-D-muramoyl-L-alanyl-gamma-D-glutamyl-meso-2,6-diaminopimelate + ADP + phosphate + H(+)
- MurF, UDP-N-acetylmuramyl pentapeptide synthase (COG0770; EC 6.3.2.10): Prubr_RS01895 (WP_212820991.1, 463 aa)
  UDP-N-acetyl-alpha-D-muramoyl-L-alanyl-gamma-D-glutamyl-L-lysine + D-alanyl-D-alanine + ATP = UDP-N-acetyl-alpha-D-muramoyl-L-alanyl-gamma-D-glutamyl-L-lysyl-D-alanyl-D-alanine + ADP + phosphate + H(+)
- Rfe, UDP-N-acetylmuramyl pentapeptide phosphotransferase/UDP-N-acetylglucosamine-1-phosphate transferase (COG0472; EC 2.7.8.13): Prubr_RS01890 (WP_212820989.1, 368 aa)
  UDP-N-acetyl-alpha-D-muramoyl-L-alanyl-gamma-D-glutamyl-L-lysyl-D-alanyl-D-alanine + di-trans,octa-cis-undecaprenyl phosphate = Mur2Ac(oyl-L-Ala-gamma-D-Glu-L-Lys-D-Ala-D-Ala)-di-trans,octa-cis-undecaprenyl diphosphate + UMP
- MurG, UDP-N-acetylglucosamine:LPS N-acetylglucosamine transferase (COG0707; EC 2.4.1.227): Prubr_RS01880 (WP_212820985.1, 367 aa), Prubr_RS26575 (WP_212817641.1, 397 aa)
  Mur2Ac(oyl-L-Ala-gamma-D-Glu-L-Lys-D-Ala-D-Ala)-di-trans,octa-cis-undecaprenyl diphosphate + UDP-N-acetyl-alpha-D-glucosamine = beta-D-GlcNAc-(1->4)-Mur2Ac(oyl-L-Ala-gamma-D-Glu-L-Lys-D-Ala-D-Ala)-di-trans,octa-cis-undecaprenyl diphosphate + UDP + H(+)
- DdlA, D-alanine-D-alanine ligase (COG1181; EC 6.3.2.4): Prubr_RS12190 (WP_212824957.1, 333 aa), Prubr_RS19295 (WP_212816348.1, 367 aa), Prubr_RS25265 (WP_212817421.1, 611 aa)
  2 D-alanine + ATP = D-alanyl-D-alanine + ADP + phosphate + H(+)
- Alr, Alanine racemase (COG0787; EC 5.1.1.1): Prubr_RS07510 (WP_212822901.1, 371 aa)
  L-alanine = D-alanine
Not found in this genome: MurI (COG0796)
